Upstream protein: PLAT
Organism: Homo sapiens
Modification: phosphorylation
Evidence: text mining, prediction, high-throughput screens or automatic expansion of pathway diagrams; not curated as such by hand; the effect may be indirect
Protein name: Tissue-type plasminogen activator

Proteins and sites reported downstream:
- AKT2: Ser474 [Sparser; PMID 29376892]
- GSK3B: Ser9 [REACH; PMID 20724593]
- LRP1: Tyr4507 [REACH, Sparser; PMID 25879083]
- PAK2: Thr402 [Sparser; PMID 25979836]
- PIN1: Ser16 [Sparser; PMID 21400615]
- STK11: Ser428 [Sparser; PMID 19274086]
- SYN1: Ser9 [Sparser; PMID 27073359]